# Sulfoquinovose metabolism - Devosia oryziradicis
KEGG pathway doy00566
Organism: Devosia oryziradicis (Prokaryotes > Bacteria > Alphaproteobacteria > Devosia)
Derived from the reference map by orthology, which does not show that the pathway is active here.

Reactions
6-Sulfo-beta-D-quinovose <=> 6-Deoxy-6-sulfo-D-fructose (R10765, EC 5.3.1.31). Catalysed by sulfoquinovose isomerase: JI749_14475.
(2R)-3-Sulfolactate <=> 3-Sulfopyruvate. (2R)-3-Sulfolactate + NAD+ <=> 3-Sulfopyruvate + NADH + H+ (R07136, EC 1.1.1.37). Catalysed by malate dehydrogenase: mdh (JI749_06830).
